Organism: Rattus rattus
Source: Rat Genome Database Pathway Ontology annotations
Evidence codes: ISO sequence orthology

Genes annotated directly: ISO from SMPDB (21):
Dhcr24, Ebp, Fdft1, Fdps, Ggps1, Hmgcr, Hmgcs1, Hsd17b7, Idi1, Lipa, LOC116904123, Lss, Msmo1, Mvd, Mvk, Nsdhl, Pmvk, Sc5d, Soat1, Sqle, Tm7sf2

Pathway: hypercholesterolemia pathway
A condition resulting from alterations in the various aspects of cholesterol metabolism or transport along with environmental or other diseases related aspects and manifesting in high levels of circulating cholesterol.
Identifier: PW:0001933
Synonyms: hypercholesterolemia disease pathway
Parent terms: is a lipid metabolism disease pathway
